Path2Models BMID000000140520: Cyanoamino acid metabolism
Organism: Medicago truncatula
11 reactions and 29 genes.
The model assigns no subsystems; reactions are grouped by the KEGG pathway of their KEGG reaction, so a group may be only a fragment of its pathway. Arrows are two-way because the pipeline did not curate directions.

1. 5,10-Methylenetetrahydrofolate:glycine hydroxymethyltransferase (MNXR2619_i), EC 2.1.2.1
   (6R)-5,10-methylenetetrahydrofolate + H2O + glycine ⇌ L-serine + (6S)-5,6,7,8-tetrahydrofolate  (intracellular)
   Genes: MTR_2g006570 or MTR_2g018290 or MTR_3g084310 or MTR_5g030950 or MTR_5g067060 or MTR_8g081510 or MTR_8g083420 or MTR_4g132360
   KEGG R00945

2. (5-Glutamyl)-peptide:amino-acid 5-glutamyltransferase (MNXR41383_i), EC 2.3.2.2
   H2O + gamma-Glutamyl-beta-cyanoalanine ⇌ H(+) + 3-cyano-L-alaninate + L-glutamate  (intracellular)
   Genes: MTR_3g087950 or MTR_6g090280
   KEGG R03970

3. gamma-Glutamyl-beta-aminopropiononitrile amidohydrolase (MNXR59575_i), EC 2.3.2.2
   H2O + gamma-glutamyl-beta-aminopropiononitrile ⇌ β-aminopropionitrile + L-glutamate  (intracellular)
   Genes: MTR_3g087950 or MTR_6g090280
   KEGG R03971

4. RXN-5341.c (MNXR22682_i), EC 3.2.1.21
   H2O + linamarin ⇌ beta-D-glucose + 2-hydroxy-2-methylpropanenitrile  (intracellular)
   Genes: MTR_1g024230 or MTR_2g030000 or MTR_2g098540 or MTR_2g098790 or MTR_3g033790 or MTR_3g033810 or MTR_3g079750 or MTR_4g023000 or MTR_4g083000 or MTR_4g131800 or MTR_5g069800 or MTR_5g071520 or MTR_6g078330 or MTR_6g078380 or MTR_6g078450 or MTR_7g086030
   KEGG R10040

5. RXN-9674.c (MNXR23958_i), EC 3.2.1.21
   beta-D-glucose + (2R)-2-hydroxy-2-methylbutanenitrile ⇌ lotaustralin + H2O  (intracellular)
   Genes: MTR_1g024230 or MTR_2g030000 or MTR_2g098540 or MTR_2g098790 or MTR_3g033790 or MTR_3g033810 or MTR_3g079750 or MTR_4g023000 or MTR_4g083000 or MTR_4g131800 or MTR_5g069800 or MTR_5g071520 or MTR_6g078330 or MTR_6g078380 or MTR_6g078450 or MTR_7g086030
   KEGG R10039

6. RXN-9588.c (MNXR12066_i), EC 3.2.1.-, 3.2.1.21
   H2O + dhurrin ⇌ beta-D-glucose + (S)-4-hydroxymandelonitrile  (intracellular)
   Genes: MTR_1g024230 or MTR_2g030000 or MTR_2g098540 or MTR_2g098790 or MTR_3g033790 or MTR_3g033810 or MTR_3g079750 or MTR_4g023000 or MTR_4g083000 or MTR_4g131800 or MTR_5g069800 or MTR_5g071520 or MTR_6g078330 or MTR_6g078380 or MTR_6g078450 or MTR_7g086030
   KEGG R10035

7. amygdalin beta-glucosidase (MNXR8496_i), EC 3.2.1.117, 3.2.1.21
   H2O + (R)-amygdalin ⇌ (R)-prunasin + D-glucopyranose  (intracellular)
   Genes: MTR_1g024230 or MTR_2g030000 or MTR_2g098540 or MTR_2g098790 or MTR_3g033790 or MTR_3g033810 or MTR_3g079750 or MTR_4g023000 or MTR_4g083000 or MTR_4g131800 or MTR_5g069800 or MTR_5g071520 or MTR_6g078330 or MTR_6g078380 or MTR_6g078450 or MTR_7g086030
   KEGG R02985

8. (R)-Prunasin beta-D-glucohydrolase (MNXR8497_i), EC 3.2.1.118, 3.2.1.21
   H2O + (R)-prunasin ⇌ mandelonitrile + D-glucopyranose  (intracellular)
   Genes: MTR_1g024230 or MTR_2g030000 or MTR_2g098540 or MTR_2g098790 or MTR_3g033790 or MTR_3g033810 or MTR_3g079750 or MTR_4g023000 or MTR_4g083000 or MTR_4g131800 or MTR_5g069800 or MTR_5g071520 or MTR_6g078330 or MTR_6g078380 or MTR_6g078450 or MTR_7g086030
   KEGG R02558

9. Mandelonitrile benzaldehyde-lyase (cyanide-forming) (MNXR9725_i), EC 4.1.2.10, 4.1.2.47, 4.1.2.-
   mandelonitrile ⇌ hydrogen cyanide + benzaldehyde  (intracellular)
   Genes: MTR_4g005860
   KEGG R01767

10. L-aspartate:ammonia ligase (AMP-forming) (MNXR844_i), EC 6.3.1.1, 6.3.5.4
   H(+) + diphosphate(3-) + AMP + L-asparagine zwitterion ⇌ NH4(+) + ATP + L-aspartate(1-)  (intracellular)
   Genes: MTR_3g087220 or MTR_5g071360
   KEGG R00483

11. L-Asparagine amidohydrolase (MNXR842_i), EC 3.5.1.1, 3.5.1.38, 3.5.5.4
   NH4(+) + L-aspartate(1-) ⇌ L-asparagine zwitterion + H2O  (intracellular)
   Genes: MTR_3g087220 or MTR_5g071360
   KEGG R00485

Genes: MTR_2g006570, MTR_2g018290, MTR_3g084310, MTR_5g030950, MTR_5g067060, MTR_8g081510, MTR_8g083420, MTR_4g132360, MTR_3g087950, MTR_6g090280, MTR_1g024230, MTR_2g030000, MTR_2g098540, MTR_2g098790, MTR_3g033790, MTR_3g033810, MTR_3g079750, MTR_4g023000, MTR_4g083000, MTR_4g131800, MTR_5g069800, MTR_5g071520, MTR_6g078330, MTR_6g078380, MTR_6g078450, MTR_7g086030, MTR_4g005860, MTR_3g087220, MTR_5g071360